A KEGG organism pathway
Organism: Cutaneotrichosporon cavernicola (Eukaryotes > Fungi > Basidiomycetes > Tremellomycetes)
Projected from a reference pathway through KEGG orthologs, so not all of it need apply to this organism.

Interactions and regulation (reference wiring, genes placed by orthology):
RAD50 binds MRE11.

Genes:
RAD50 (CcaHIS019_0311140): uncharacterized protein [K10866; EC 3.6.-.-]
MRE11 (CcaHIS019_0700240): uncharacterized protein [K10865]
TEL1 (CcaHIS019_0409040): uncharacterized protein [K04728; EC 2.7.11.1]
CcaverHIS019_0101630 (CcaHIS019_0101630): uncharacterized protein [K10881]
CcaverHIS019_0204380 (CcaHIS019_0204380): uncharacterized protein [K10958]
RFA1 (CcaHIS019_0606340): uncharacterized protein [K07466]
ssb2 (CcaHIS019_0206510): uncharacterized protein [K10739]
CcaverHIS019_0705340 (CcaHIS019_0705340): uncharacterized protein [K10740]
CcaverHIS019_0704410 (CcaHIS019_0704410): uncharacterized protein [K04482]
rhp51 (CcaHIS019_0409120): uncharacterized protein [K04482]
RAD52 (CcaHIS019_0508640): uncharacterized protein [K10873]
CcaverHIS019_0509380 (CcaHIS019_0509380): uncharacterized protein [K10870]
RAD54 (CcaHIS019_0309000): uncharacterized protein [K10875; EC 5.6.2.-]
RDH54 (CcaHIS019_0505660): uncharacterized protein [K10877; EC 5.6.2.-]
POL3 (CcaHIS019_0306750): uncharacterized protein [K02327; EC 2.7.7.7]
cdc1 (CcaHIS019_0508650): uncharacterized protein [K02328]
CcaverHIS019_0302640 (CcaHIS019_0302640): uncharacterized protein [K03504]
CcaverHIS019_0101100 (CcaHIS019_0101100): uncharacterized protein [K03505]
CcaverHIS019_0505710 (CcaHIS019_0505710): uncharacterized protein [K10901; EC 5.6.2.4]
SGS1 (CcaHIS019_0505790): uncharacterized protein [K10901; EC 5.6.2.4]
TOP3 (CcaHIS019_0507810): uncharacterized protein [K03165; EC 5.6.2.1]
MUS81 (CcaHIS019_0208740): uncharacterized protein [K08991; EC 3.1.22.-]
CcaverHIS019_0103930 (CcaHIS019_0103930): uncharacterized protein [K10882; EC 3.1.22.-]

The pathway described above: Homologous recombination - Cutaneotrichosporon cavernicola
KEGG pathway ccac03440
Class: Genetic Information Processing > Replication and repair
